Biotin metabolism - Nostoc linckia
KEGG pathway nlk00780
Organism: Nostoc linckia (Prokaryotes > Bacteria > Cyanobacteriota > Nostoc)
Derived from the reference map by orthology, which does not show that the pathway is active here.
Only part of this genome's gene assignments is listed here.
Class: Metabolism > Metabolism of cofactors and vitamins

Biotin (vitamin H or vitamin B7) is the essential cofactor of biotin-dependent carboxylases, such as pyruvate carboxylase and acetyl-CoA carboxylase. Mammals cannot synthesize biotin, while in bacteria, fungi, and plants it is synthesized from pimelate thioester through different pathways. In E. coli and many organisms, pimelate thioester is derived from malonyl-ACP. The pathway starts with the methylation to malonyl-ACP methyl ester, followed by the fatty acid chain elongation cycle to form pimeloyl-ACP methyl ester, which is then demethylated to form pimeloyl-ACP. Pimeloyl-ACP is converted to biotin through the final four steps in the biotin bicyclic ring assembly, which are conserved among biotin-producing organisms. In B. subtilis, biotin is derived from pimeloyl-ACP formed by oxidative cleavage of long-chain acyl-ACPs. Some bacteria synthesize biotin from pimeloyl-CoA derived from pimelate. Biotin is covalently attached to biotin-dependent carboxylase by biotin protein ligase, also known as holocarboxylase synthase in mammals, to form an active holocarboxylase. After degradation of the biotinylated carboxylase into biocytin, it is further degraded by biotinidase to release free biotin, which is recycled in holocarboxylase synthesis. Biotin is catabolized by beta-oxidation of the valeric acid side chain or oxidation of sulfur in the heterocyclic ring.

Biotin biosynthesis, pimeloyl-ACP/CoA => biotin (module M00123, partly present):
(1) Pimeloyl-[acyl-carrier protein] => 8-Amino-7-oxononanoate. Pimeloyl-[acyl-carrier protein] + L-Alanine <=> 8-Amino-7-oxononanoate + Acyl-carrier protein + CO2 (R10124, EC 2.3.1.47). Catalysed by 8-amino-7-oxononanoate synthase: NIES25_46780.
(2) New starting compound: Pimeloyl-CoA => 8-Amino-7-oxononanoate. Pimeloyl-CoA + L-Alanine <=> 8-Amino-7-oxononanoate + CoA + CO2 (R03210, EC 2.3.1.47). Catalysed by 8-amino-7-oxononanoate synthase: NIES25_46780.
(3) 8-Amino-7-oxononanoate => 7,8-Diaminononanoate. Reaction R03231.
(4) 7,8-Diaminononanoate => Dethiobiotin. Reaction R03182.
(5) Dethiobiotin => Biotin. Dethiobiotin + Sulfur donor + 2 S-Adenosyl-L-methionine + 2 e- + 2 H+ <=> Biotin + 2 L-Methionine + 2 5'-Deoxyadenosine (R01078, EC 2.8.1.6). Catalysed by biotin synthase: NIES25_45670.

Further reactions:
* Malonyl-[acp] methyl ester => 3-Ketoglutaryl-[acp] methyl ester. Malonyl-[acp] methyl ester + Malonyl-[acyl-carrier protein] <=> 3-Ketoglutaryl-[acp] methyl ester + CO2 + Acyl-carrier protein (R10115, EC 2.3.1.179). Catalysed by 3-oxoacyl-[acyl-carrier-protein] synthase II: NIES25_29990.
* 3-Ketoglutaryl-[acp] methyl ester => 3-Hydroxyglutaryl-[acp] methyl ester. 3-Ketoglutaryl-[acp] methyl ester + NADPH + H+ <=> 3-Hydroxyglutaryl-[acp] methyl ester + NADP+ (R10116, EC 1.1.1.100). Catalysed by 3-oxoacyl-[acyl-carrier protein] reductase: NIES25_37010.
* Glutaryl-[acp] methyl ester => 3-Ketopimeloyl-[acp] methyl ester. Glutaryl-[acp] methyl ester + Malonyl-[acyl-carrier protein] <=> 3-Ketopimeloyl-[acp] methyl ester + CO2 + Acyl-carrier protein (R10119, EC 2.3.1.179). Catalysed by 3-oxoacyl-[acyl-carrier-protein] synthase II: NIES25_29990.
* 3-Ketopimeloyl-[acp] methyl ester => 3-Hydroxypimeloyl-[acp] methyl ester. 3-Ketopimeloyl-[acp] methyl ester + NADPH + H+ <=> 3-Hydroxypimeloyl-[acp] methyl ester + NADP+ (R10120, EC 1.1.1.100). Catalysed by 3-oxoacyl-[acyl-carrier protein] reductase: NIES25_37010.
